A KEGG organism pathway
Organism: Microcystis protocystis (Prokaryotes > Bacteria > Cyanobacteriota > Microcystis)
The steps and any description are KEGG's general ones. This genome's genes are matched to them by orthology.
Only part of this genome's gene assignments is listed here.

Reactions
- (R)-2-Methylmalate <=> 2-Methylmaleate. (R)-2-Methylmalate <=> 2-Methylmaleate + H2O (R03896, EC 4.2.1.35). Catalysed by 3-isopropylmalate/(R)-2-methylmalate dehydratase large subunit: leuC (ACQY1X_23710); 3-isopropylmalate/(R)-2-methylmalate dehydratase small subunit: leuD (ACQY1X_04120).
- 2-Methylmaleate <=> D-erythro-3-Methylmalate. 2-Methylmaleate + H2O <=> D-erythro-3-Methylmalate (R03898, EC 4.2.1.35). Catalysed by 3-isopropylmalate/(R)-2-methylmalate dehydratase large subunit: leuC; 3-isopropylmalate/(R)-2-methylmalate dehydratase small subunit: leuD.
- Pyruvate => (S)-2-Acetolactate. (S)-2-Acetolactate + CO2 <=> 2 Pyruvate (R00226, EC 2.2.1.6). Catalysed by acetolactate synthase I/III small subunit: ilvN (ACQY1X_13505).

Name of this pathway: C5-Branched dibasic acid metabolism - Microcystis protocystis
KEGG pathway mprc00660
Class: Metabolism > Carbohydrate metabolism
